Organism: Cellulomonas xylanilytica. Proteins placed by automatic annotation (unreviewed entries).

Sub-pathway: protein N(6)-(lipoyl)lysine from octanoyl-[acyl-carrier-protein]
Step 1 of 2: lipoyl(octanoyl) transferase (EC 2.3.1.181). Genes: lipB (CXY01_01860, A0A510UYS3)
  octanoyl-[ACP] + L-lysyl-[protein] = N(6)-octanoyl-L-lysyl-[protein] + holo-[ACP] + H(+) [RHEA:17665]
Step 2 of 2: lipoyl synthase (EC 2.8.1.8). Genes: lipA (CXY01_01850, A0A510V3I2)
  [[Fe-S] cluster scaffold protein carrying a second [4Fe-4S](2+) cluster] + N(6)-octanoyl-L-lysyl-[protein] + 2 oxidized [2Fe-2S]-[ferredoxin] + 2 S-adenosyl-L-methionine + 4 H(+) = [[Fe-S] cluster scaffold protein] + N(6)-[(R)-dihydrolipoyl]-L-lysyl-[protein] + 4 Fe(3+) + 2 hydrogen sulfide + 2 5'-deoxyadenosine + 2 L-methionine + 2 reduced [2Fe-2S]-[ferredoxin] [RHEA:16585]

Pathway: protein lipoylation via endogenous pathway (protein modification) in Cellulomonas xylanilytica.
